Organism: Mus musculus
Source: Rat Genome Database disease ontology annotations
Evidence codes: ISO sequence orthology

Genes annotated directly (1):
- Rxylt1 (ribitol xylosyltransferase 1): ISO from OMIM; ISO from ClinVar PMID:16199547

Disease: congenital muscular dystrophy-dystroglycanopathy type A10
A congenital muscular dystrophy-dystroglycanopathy type A that has material basis in homozygous or compound heterozygous mutation in RXYLT1 on 12q14.2.
Identifier: DOID:0111239
Synonyms: Congenital muscular dystrophy-dystroglycanopathy with brain and eye anomalies, type A10; MDDGA10; Muscular Dystrophy-Dystroglycanopathy (congenital with brain and eye anomalies), Type A, 10
Parent terms: is a congenital muscular dystrophy-dystroglycanopathy type A
